# Pertussis - Herbaspirillum hiltneri
KEGG pathway hht05133
Organism: Herbaspirillum hiltneri (Prokaryotes > Bacteria > Betaproteobacteria > Herbaspirillum)
Genes are placed on KEGG's reference pathway by orthology. The organism may not use every step.
Class: Human Diseases > Infectious disease: bacterial

Interactions and regulation (reference wiring, genes placed by orthology):
  Key: -> activation, -| inhibition, => induced expression, =| repressed expression, --- binding, -+- dissociation, ..> indirect effect, -/- lost interaction, ... state change.
  F506_12605 [fimA]/F506_12685 [fimA]/F506_17065 [fimA] is linked to Heparin (relation type not given)
  F506_17865 [fhaB] is linked to Glycolipid (relation type not given)

Genes:
  F506_12605: hypothetical protein [K07345]
  F506_12685: hypothetical protein [K07345]
  F506_17065: fimbrial protein [K07345]
  F506_17075: pilus assembly protein PapC [K07347]
  F506_01370: channel protein TolC [K12340]
  F506_17865: hypothetical protein [K15125]
